A KEGG organism pathway
Organism: Streptomyces decoyicus (Prokaryotes > Bacteria > Actinomycetota > Streptomyces)
Derived from the reference map by orthology, which does not show that the pathway is active here.

Reaction sequence 1
(1) Chorismate => Anthranilate. Chorismate + Ammonia <=> Anthranilate + Pyruvate + H2O (R00985, EC 4.1.3.27). Catalysed by anthranilate synthase component I: K7C20_27840, K7C20_09640; anthranilate synthase component II: K7C20_27835. Alternatively: Chorismate + L-Glutamine <=> Anthranilate + Pyruvate + L-Glutamate (R00986, EC 4.1.3.27). Catalysed by anthranilate synthase component I: K7C20_27840, K7C20_09640; anthranilate synthase component II: K7C20_27835.
(2) Anthranilate <=> N-(5-Phospho-D-ribosyl)anthranilate. N-(5-Phospho-D-ribosyl)anthranilate + Diphosphate <=> Anthranilate + 5-Phospho-alpha-D-ribose 1-diphosphate (R01073, EC 2.4.2.18). Catalysed by anthranilate phosphoribosyltransferase: trpD (K7C20_27825), trpD (K7C20_10185).
(3) N-(5-Phospho-D-ribosyl)anthranilate <=> 1-(2-Carboxyphenylamino)-1-deoxy-D-ribulose 5-phosphate (R03509, EC 5.3.1.24). Catalysed by phosphoribosyl isomerase A: priA (K7C20_09705).
(4) 1-(2-Carboxyphenylamino)-1-deoxy-D-ribulose 5-phosphate <=> Indoleglycerol phosphate. 1-(2-Carboxyphenylamino)-1-deoxy-D-ribulose 5-phosphate <=> Indoleglycerol phosphate + CO2 + H2O (R03508, EC 4.1.1.48). Catalysed by indole-3-glycerol phosphate synthase: trpC (K7C20_27820), trpC (K7C20_09620).
(5) Indoleglycerol phosphate <=> L-Tryptophan. L-Serine + Indoleglycerol phosphate <=> L-Tryptophan + D-Glyceraldehyde 3-phosphate + H2O (R02722, EC 4.2.1.20). Catalysed by tryptophan synthase alpha chain: trpA (K7C20_09610); tryptophan synthase beta chain: trpB (K7C20_09615).

Reaction sequence 2 (genes listed for only part of it)
(1) Phosphoenolpyruvate + D-Erythrose 4-phosphate => 2-Dehydro-3-deoxy-D-arabino-heptonate 7-phosphate. Phosphoenolpyruvate + D-Erythrose 4-phosphate + H2O <=> 2-Dehydro-3-deoxy-D-arabino-heptonate 7-phosphate + Orthophosphate (R01826, EC 2.5.1.54). Catalysed by 3-deoxy-7-phosphoheptulonate synthase: K7C20_27845, K7C20_10055.
(2) 2-Dehydro-3-deoxy-D-arabino-heptonate 7-phosphate => 3-Dehydroquinate. 2-Dehydro-3-deoxy-D-arabino-heptonate 7-phosphate <=> 3-Dehydroquinate + Orthophosphate (R03083, EC 4.2.3.4). Catalysed by 3-dehydroquinate synthase: aroB (K7C20_06225).
(3) 3-Dehydroquinate <=> 3-Dehydroshikimate. 3-Dehydroquinate <=> 3-Dehydroshikimate + H2O (R03084, EC 4.2.1.10). Catalysed by 3-dehydroquinate dehydratase II: aroQ (K7C20_06220).
(4) 3-Dehydroshikimate <=> Shikimate. Reaction R02413. No gene is listed for this step.
(5) Shikimate => Shikimate 3-phosphate. ATP + Shikimate <=> ADP + Shikimate 3-phosphate (R02412, EC 2.7.1.71). Catalysed by shikimate kinase: K7C20_06230.
(6) Shikimate 3-phosphate <=> 5-O-(1-Carboxyvinyl)-3-phosphoshikimate. Phosphoenolpyruvate + Shikimate 3-phosphate <=> Orthophosphate + 5-O-(1-Carboxyvinyl)-3-phosphoshikimate (R03460, EC 2.5.1.19). Catalysed by 3-phosphoshikimate 1-carboxyvinyltransferase: aroA (K7C20_24655).
(7) 5-O-(1-Carboxyvinyl)-3-phosphoshikimate => Chorismate. 5-O-(1-Carboxyvinyl)-3-phosphoshikimate <=> Chorismate + Orthophosphate (R01714, EC 4.2.3.5). Catalysed by chorismate synthase: aroC (K7C20_06235).

Reaction sequence 3
(1) Chorismate <=> Prephenate (R01715, EC 5.4.99.5). Catalysed by chorismate mutase: K7C20_30550; chorismate mutase: K7C20_22520, K7C20_04590; chorismate mutase: aroH (K7C20_08245).
(2) Prephenate => Phenylpyruvate. Prephenate <=> Phenylpyruvate + H2O + CO2 (R01373, EC 4.2.1.51, 4.2.1.91). Catalysed by cyclohexadienyl dehydratase: K7C20_29475; prephenate dehydratase: pheA (K7C20_19520).
(3) Phenylpyruvate <=> L-Phenylalanine. L-Phenylalanine + 2-Oxoglutarate <=> Phenylpyruvate + L-Glutamate (R00694, EC 2.6.1.1, 2.6.1.9). Catalysed by aspartate aminotransferase: K7C20_16725; histidinol-phosphate aminotransferase: hisC (K7C20_19355), cobC (K7C20_08840), K7C20_09725.

Reaction sequence 4
(1) Chorismate <=> Prephenate. Reaction R01715 (K7C20_30550, K7C20_22520, K7C20_04590, aroH), as in step 1 of reaction sequence 3.
(2) Prephenate <=> 3-(4-Hydroxyphenyl)pyruvate. Prephenate + NAD+ <=> 3-(4-Hydroxyphenyl)pyruvate + CO2 + NADH + H+ (R01728, EC 1.3.1.12). Catalysed by prephenate dehydrogenase: K7C20_08240.
(3) 3-(4-Hydroxyphenyl)pyruvate <=> L-Tyrosine. L-Tyrosine + 2-Oxoglutarate <=> 3-(4-Hydroxyphenyl)pyruvate + L-Glutamate (R00734, EC 2.6.1.1, 2.6.1.9). Catalysed by aspartate aminotransferase: K7C20_16725; histidinol-phosphate aminotransferase: hisC, cobC, K7C20_09725.

Further reactions
- L-Arogenate => L-Phenylalanine. L-Arogenate <=> L-Phenylalanine + H2O + CO2 (R00691, EC 4.2.1.51, 4.2.1.91). Catalysed by cyclohexadienyl dehydratase: K7C20_29475; prephenate dehydratase: pheA.
- Indoleglycerol phosphate <=> Indole. Indoleglycerol phosphate <=> Indole + D-Glyceraldehyde 3-phosphate (R02340, EC 4.2.1.20). Catalysed by tryptophan synthase alpha chain: trpA; tryptophan synthase beta chain: trpB.
- Indole => L-Tryptophan. L-Serine + Indole <=> L-Tryptophan + H2O (R00674, EC 4.2.1.20). Catalysed by tryptophan synthase alpha chain: trpA; tryptophan synthase beta chain: trpB.

Compounds on the reference map, across all species
Phosphoenolpyruvate; L-Tryptophan; L-Phenylalanine; L-Tyrosine; Anthranilate; 5-Phospho-alpha-D-ribose 1-diphosphate; Phenylpyruvate; 3,4-Dihydroxybenzoate; Chorismate; Prephenate; D-Erythrose 4-phosphate; Quinate; D-Fructose 1,6-bisphosphate; L-Aspartate 4-semialdehyde; Indole; Shikimate; 3-Hydroxybenzoate; L-Arogenate; 3-Dehydroquinate; D-Fructose 1-phosphate; 3-(4-Hydroxyphenyl)pyruvate; 5-O-(1-Carboxyvinyl)-3-phosphoshikimate; 1-(2-Carboxyphenylamino)-1-deoxy-D-ribulose 5-phosphate; 3-Dehydroshikimate; Shikimate 3-phosphate; Indoleglycerol phosphate; N-(5-Phospho-D-ribosyl)anthranilate; 2-Dehydro-3-deoxy-D-arabino-heptonate 7-phosphate; 6-Deoxy-5-ketofructose 1-phosphate; 2-Amino-3,7-dideoxy-D-threo-hept-6-ulosonic acid; L-Homophenylalanine; 2-Oxo-4-phenylbutyric acid; 2-Benzylmalic acid; 3-Benzylmalic acid; (4R,5R)-4,5-Dihydroxycyclohexa-1(6),2-diene-1-carboxylate

Name of this pathway: Phenylalanine, tyrosine and tryptophan biosynthesis - Streptomyces decoyicus
KEGG pathway sdw00400
Class: Metabolism > Amino acid metabolism

Modules complete in this genome
- Tryptophan biosynthesis, chorismate => tryptophan (M00023)

Related pathways
- Glycolysis / Gluconeogenesis; Pentose phosphate pathway; Ubiquinone and other terpenoid-quinone biosynthesis; Tyrosine metabolism; Phenylalanine metabolism; Benzoate degradation; Tryptophan metabolism; Carbon fixation by Calvin cycle; Folate biosynthesis; Biosynthesis of enediyne antibiotics
